DNA replication in Aspergillus puulaauensis

Class: Genetic information processing. Proteins placed by automatic annotation (unreviewed entries).

Member: ribonucleoside-diphosphate reductase (EC 1.17.4.1). Genes: RNR1 (APUU_70566A, A0A7R7XWI0)
  a 2'-deoxyribonucleoside 5'-diphosphate + [thioredoxin]-disulfide + H2O = a ribonucleoside 5'-diphosphate + [thioredoxin]-dithiol [RHEA:23252]
